2740517.4 (emmamglass/ProbioticsAndWomensHealth): Inositol phosphate metabolism
Organism: Pseudomonas urethralis
4 reactions and 4 genes.
The model file names no subsystems; reactions are grouped by the subsystem or pathway that their identifiers have in BiGG, VMH, KEGG or MetaCyc, so a group may be only a fragment of its pathway.
Identifiers like rpa:RPA0904 are KEGG genes, often of other species, which seem to stand in for this genome's matching genes.

1. 1D-myo-Inositol 1-phosphate phosphohydrolase, EC 3.1.3.25
   Inositol 1-phosphate + H2O => L-Inositol + Phosphate  (cytosol)
   Genes: rpa:RPA0904 or psv:PVLB_20745

2. 1D-myo-Inositol 4-phosphate phosphohydrolase, EC 3.1.3.25
   Inositol 4-phosphate + H2O => Phosphate + L-Inositol  (cytosol)
   Genes: rpa:RPA0904 or psv:PVLB_20745

3. D-Chiro-Inositol:Nad+ Oxidoreductase, EC 1.1.1.18, 1.1.1.369
   (+)-chiro-inositol + NAD <=> (2R,3R,4S,5S,6R)-2,3,4,5,6-pentahydroxycyclohexanone + NADH + H+  (cytosol)
   Genes: tes:BW730_14080

4. scyllo-inositol:NADP+ oxidoreductase, EC 1.1.1.-, 1.1.1.371
   scyllo-Inositol + NADP <=> NADPH + H+ + 2-Inosose  (cytosol)
   Genes: palb:EJC50_27530

Genes: rpa:RPA0904, psv:PVLB_20745, tes:BW730_14080, palb:EJC50_27530